A KEGG organism pathway
Organism: Ruminococcus lactaris (Prokaryotes > Bacteria > Clostridia > Mediterraneibacter)
Projected from a reference pathway through KEGG orthologs, so not all of it need apply to this organism.

## Reaction sequence 1 (genes listed for only part of it)
(1) Acetyl-CoA <=> Malonyl-CoA. ATP + Acetyl-CoA + HCO3- <=> ADP + Orthophosphate + Malonyl-CoA (R00742, EC 6.4.1.2). Catalysed by acetyl-CoA carboxylase, biotin carboxylase subunit: NQ541_01890; acetyl-CoA carboxylase biotin carboxyl carrier protein: accB (NQ541_01880).
(2) Malonyl-CoA => Malonyl-[acyl-carrier protein]. Malonyl-CoA + Acyl-carrier protein <=> CoA + Malonyl-[acyl-carrier protein] (R01626, EC 2.3.1.39). Catalysed by [acyl-carrier-protein] S-malonyltransferase: fabD (NQ541_01865).
(3) From the substrate of step 1: Acetyl-CoA => Acetyl-[acyl-carrier protein]. Reaction R01624. No gene is listed for this step.
(4) Acetyl-[acyl-carrier protein] + Malonyl-[acyl-carrier protein] => Acetoacetyl-[acp]. Acetyl-[acyl-carrier protein] + Malonyl-[acyl-carrier protein] <=> Acetoacetyl-[acp] + CO2 + Acyl-carrier protein (R04355, EC 2.3.1.179). Catalysed by 3-oxoacyl-[acyl-carrier-protein] synthase II: fabF (NQ541_01875).
* Alternative to steps 3-4: Acetyl-CoA + Malonyl-[acyl-carrier protein] => Acetoacetyl-[acp]. Acetyl-CoA + Malonyl-[acyl-carrier protein] <=> Acetoacetyl-[acp] + CoA + CO2 (R10707, EC 2.3.1.180). Catalysed by 3-oxoacyl-[acyl-carrier-protein] synthase III: NQ541_01850.

## Further reactions
* Acetoacetyl-[acp] <=> (3R)-3-Hydroxybutanoyl-[acyl-carrier protein]. (3R)-3-Hydroxybutanoyl-[acyl-carrier protein] + NADP+ <=> Acetoacetyl-[acp] + NADPH + H+ (R04533, EC 1.1.1.100). Catalysed by 3-oxoacyl-[acyl-carrier protein] reductase: fabG (NQ541_01870), fabG (NQ541_02205).
* (3R)-3-Hydroxybutanoyl-[acyl-carrier protein] <=> But-2-enoyl-[acyl-carrier protein]. (3R)-3-Hydroxybutanoyl-[acyl-carrier protein] <=> But-2-enoyl-[acyl-carrier protein] + H2O (R04428, EC 4.2.1.59). Catalysed by 3-hydroxyacyl-[acyl-carrier-protein] dehydratase: fabZ (NQ541_01885).
* Butyryl-[acp] + Malonyl-[acyl-carrier protein] => 3-Oxohexanoyl-[acp]. Butyryl-[acp] + Malonyl-[acyl-carrier protein] <=> 3-Oxohexanoyl-[acp] + CO2 + Acyl-carrier protein (R04952, EC 2.3.1.179). Catalysed by 3-oxoacyl-[acyl-carrier-protein] synthase II: fabF.
* 3-Oxohexanoyl-[acp] <=> (3R)-3-Hydroxyhexanoyl-[acyl-carrier protein]. (3R)-3-Hydroxyhexanoyl-[acyl-carrier protein] + NADP+ <=> 3-Oxohexanoyl-[acp] + NADPH + H+ (R04953, EC 1.1.1.100). Catalysed by 3-oxoacyl-[acyl-carrier protein] reductase: fabG.
* (3R)-3-Hydroxyhexanoyl-[acyl-carrier protein] <=> trans-Hex-2-enoyl-[acp]. (3R)-3-Hydroxyhexanoyl-[acyl-carrier protein] <=> trans-Hex-2-enoyl-[acp] + H2O (R04954, EC 4.2.1.59). Catalysed by 3-hydroxyacyl-[acyl-carrier-protein] dehydratase: fabZ.
* Hexanoyl-[acp] + Malonyl-[acyl-carrier protein] => 3-Oxooctanoyl-[acp]. Hexanoyl-[acp] + Malonyl-[acyl-carrier protein] <=> 3-Oxooctanoyl-[acp] + CO2 + Acyl-carrier protein (R04957, EC 2.3.1.179). Catalysed by 3-oxoacyl-[acyl-carrier-protein] synthase II: fabF.
* 3-Oxooctanoyl-[acp] <=> (3R)-3-Hydroxyoctanoyl-[acyl-carrier protein]. (3R)-3-Hydroxyoctanoyl-[acyl-carrier protein] + NADP+ <=> 3-Oxooctanoyl-[acp] + NADPH + H+ (R04536, EC 1.1.1.100). Catalysed by 3-oxoacyl-[acyl-carrier protein] reductase: fabG.
* (3R)-3-Hydroxyoctanoyl-[acyl-carrier protein] <=> trans-Oct-2-enoyl-[acp]. (3R)-3-Hydroxyoctanoyl-[acyl-carrier protein] <=> trans-Oct-2-enoyl-[acp] + H2O (R04537, EC 4.2.1.59). Catalysed by 3-hydroxyacyl-[acyl-carrier-protein] dehydratase: fabZ.
* Octanoyl-[acp] + Malonyl-[acyl-carrier protein] => 3-Oxodecanoyl-[acp]. Octanoyl-[acp] + Malonyl-[acyl-carrier protein] <=> 3-Oxodecanoyl-[acp] + CO2 + Acyl-carrier protein (R04960, EC 2.3.1.179). Catalysed by 3-oxoacyl-[acyl-carrier-protein] synthase II: fabF.
* 3-Oxodecanoyl-[acp] <=> (3R)-3-Hydroxydecanoyl-[acyl-carrier protein]. (3R)-3-Hydroxydecanoyl-[acyl-carrier protein] + NADP+ <=> 3-Oxodecanoyl-[acp] + NADPH (R04534, EC 1.1.1.100). Catalysed by 3-oxoacyl-[acyl-carrier protein] reductase: fabG.
* (3R)-3-Hydroxydecanoyl-[acyl-carrier protein] <=> trans-Dec-2-enoyl-[acp]. (3R)-3-Hydroxydecanoyl-[acyl-carrier protein] <=> trans-Dec-2-enoyl-[acp] + H2O (R04535, EC 4.2.1.59). Catalysed by 3-hydroxyacyl-[acyl-carrier-protein] dehydratase: fabZ.
* Decanoyl-[acp] + Malonyl-[acyl-carrier protein] => 3-Oxododecanoyl-[acp]. Decanoyl-[acp] + Malonyl-[acyl-carrier protein] <=> 3-Oxododecanoyl-[acp] + CO2 + Acyl-carrier protein (R04963, EC 2.3.1.179). Catalysed by 3-oxoacyl-[acyl-carrier-protein] synthase II: fabF.
* 3-Oxododecanoyl-[acp] <=> (3R)-3-Hydroxydodecanoyl-[acyl-carrier protein]. (3R)-3-Hydroxydodecanoyl-[acyl-carrier protein] + NADP+ <=> 3-Oxododecanoyl-[acp] + NADPH + H+ (R04964, EC 1.1.1.100). Catalysed by 3-oxoacyl-[acyl-carrier protein] reductase: fabG.
* (3R)-3-Hydroxydodecanoyl-[acyl-carrier protein] <=> trans-Dodec-2-enoyl-[acp]. (3R)-3-Hydroxydodecanoyl-[acyl-carrier protein] <=> trans-Dodec-2-enoyl-[acp] + H2O (R04965, EC 4.2.1.59). Catalysed by 3-hydroxyacyl-[acyl-carrier-protein] dehydratase: fabZ.
* Dodecanoyl-[acyl-carrier protein] + Malonyl-[acyl-carrier protein] => 3-Oxotetradecanoyl-[acp]. Dodecanoyl-[acyl-carrier protein] + Malonyl-[acyl-carrier protein] <=> 3-Oxotetradecanoyl-[acp] + CO2 + Acyl-carrier protein (R04726, EC 2.3.1.179). Catalysed by 3-oxoacyl-[acyl-carrier-protein] synthase II: fabF.
* 3-Oxotetradecanoyl-[acp] <=> (3R)-3-Hydroxytetradecanoyl-[acyl-carrier protein]. (3R)-3-Hydroxytetradecanoyl-[acyl-carrier protein] + NADP+ <=> 3-Oxotetradecanoyl-[acp] + NADPH + H+ (R04566, EC 1.1.1.100). Catalysed by 3-oxoacyl-[acyl-carrier protein] reductase: fabG.
* (3R)-3-Hydroxytetradecanoyl-[acyl-carrier protein] <=> trans-Tetradec-2-enoyl-[acp]. (3R)-3-Hydroxytetradecanoyl-[acyl-carrier protein] <=> trans-Tetradec-2-enoyl-[acp] + H2O (R04568, EC 4.2.1.59). Catalysed by 3-hydroxyacyl-[acyl-carrier-protein] dehydratase: fabZ.
* Tetradecanoyl-[acp] + Malonyl-[acyl-carrier protein] => 3-Oxohexadecanoyl-[acp]. Tetradecanoyl-[acp] + Malonyl-[acyl-carrier protein] <=> 3-Oxohexadecanoyl-[acp] + CO2 + Acyl-carrier protein (R04968, EC 2.3.1.179). Catalysed by 3-oxoacyl-[acyl-carrier-protein] synthase II: fabF.
* 3-Oxohexadecanoyl-[acp] <=> (3R)-3-Hydroxypalmitoyl-[acyl-carrier protein]. (3R)-3-Hydroxypalmitoyl-[acyl-carrier protein] + NADP+ <=> 3-Oxohexadecanoyl-[acp] + NADPH + H+ (R04543, EC 1.1.1.100). Catalysed by 3-oxoacyl-[acyl-carrier protein] reductase: fabG.
* (3R)-3-Hydroxypalmitoyl-[acyl-carrier protein] <=> trans-Hexadec-2-enoyl-[acp]. (3R)-3-Hydroxypalmitoyl-[acyl-carrier protein] <=> trans-Hexadec-2-enoyl-[acp] + H2O (R04544, EC 4.2.1.59). Catalysed by 3-hydroxyacyl-[acyl-carrier-protein] dehydratase: fabZ.
* Acyl-[acyl-carrier protein] + Malonyl-[acyl-carrier protein] => 3-Oxoacyl-[acyl-carrier protein]. Acyl-[acyl-carrier protein] + Malonyl-[acyl-carrier protein] <=> 3-Oxoacyl-[acyl-carrier protein] + CO2 + Acyl-carrier protein (R02768, EC 2.3.1.179). Catalysed by 3-oxoacyl-[acyl-carrier-protein] synthase II: fabF.
* 3-Oxoacyl-[acyl-carrier protein] <=> (3R)-3-Hydroxyacyl-[acyl-carrier protein]. (3R)-3-Hydroxyacyl-[acyl-carrier protein] + NADP+ <=> 3-Oxoacyl-[acyl-carrier protein] + NADPH + H+ (R02767, EC 1.1.1.100). Catalysed by 3-oxoacyl-[acyl-carrier protein] reductase: fabG.
* (3R)-3-Hydroxyacyl-[acyl-carrier protein] <=> trans-2,3-Dehydroacyl-[acyl-carrier protein]. (3R)-3-Hydroxyacyl-[acyl-carrier protein] <=> trans-2,3-Dehydroacyl-[acyl-carrier protein] + H2O (R10208, EC 4.2.1.59). Catalysed by 3-hydroxyacyl-[acyl-carrier-protein] dehydratase: fabZ.
* Hexadecanoyl-[acp] + Malonyl-[acyl-carrier protein] => 3-Oxostearoyl-[acp]. Hexadecanoyl-[acp] + Malonyl-[acyl-carrier protein] <=> 3-Oxostearoyl-[acp] + Acyl-carrier protein + CO2 (R07762, EC 2.3.1.179). Catalysed by 3-oxoacyl-[acyl-carrier-protein] synthase II: fabF.
* 3-Oxostearoyl-[acp] <=> (3R)-3-Hydroxyoctadecanoyl-[acyl-carrier protein]. 3-Oxostearoyl-[acp] + NADPH + H+ <=> (3R)-3-Hydroxyoctadecanoyl-[acyl-carrier protein] + NADP+ (R07763, EC 1.1.1.100). Catalysed by 3-oxoacyl-[acyl-carrier protein] reductase: fabG.
* (3R)-3-Hydroxyoctadecanoyl-[acyl-carrier protein] <=> (2E)-Octadecenoyl-[acp]. (3R)-3-Hydroxyoctadecanoyl-[acyl-carrier protein] <=> (2E)-Octadecenoyl-[acp] + H2O (R07764, EC 2.3.1.-, 4.2.1.-). Catalysed by 3-hydroxyacyl-[acyl-carrier-protein] dehydratase: fabZ.

## Other genes on the map
* acpP (NQ541_01855): acyl carrier protein [K02078]
* acpP (NQ541_06730): acyl carrier protein [K02078]

This pathway is Fatty acid biosynthesis - Ruminococcus lactaris.
KEGG pathway rlr00061
Class: Metabolism > Lipid metabolism
